A KEGG organism pathway
Organism: Imperialibacter sp. tig00000051 (Prokaryotes > Bacteria > Bacteroidota > Imperialibacter)
The steps and any description are KEGG's general ones. This genome's genes are matched to them by orthology.
Only part of this genome's gene assignments is listed here.

Reaction sequence 1 (genes listed for only part of it):
1. D-Galactose => alpha-D-Galactose. Reaction R10619.
2. alpha-D-Galactose => alpha-D-Galactose 1-phosphate. ATP + alpha-D-Galactose <=> ADP + alpha-D-Galactose 1-phosphate (R01092, EC 2.7.1.6). Catalysed by galactokinase: galK (ACMVP2_03440).
3. alpha-D-Galactose 1-phosphate + UDP-glucose <=> UDP-alpha-D-galactose + D-Glucose 1-phosphate. Reaction R00955.
4. UDP-alpha-D-galactose <=> UDP-glucose. UDP-glucose <=> UDP-alpha-D-galactose (R00291, EC 5.1.3.2). Catalysed by UDP-glucose 4-epimerase: ACMVP2_06080, ACMVP2_06205, ACMVP2_28715.

Further reactions:
  D-Galactonate => 2-Dehydro-3-deoxy-D-galactonate. D-Galactonate <=> 2-Dehydro-3-deoxy-D-galactonate + H2O (R03033, EC 4.2.1.6). Catalysed by galactonate dehydratase: ACMVP2_08210.
  D-Tagatose 6-phosphate <=> D-Tagatose 1,6-bisphosphate. D-Tagatose 6-phosphate + ATP <=> D-Tagatose 1,6-bisphosphate + ADP (R03236, EC 2.7.1.11). Catalysed by 6-phosphofructokinase 1: pfkA (ACMVP2_04225); ATP-dependent phosphofructokinase / diphosphate-dependent phosphofructokinase: ACMVP2_24170.
  D-Tagatose 6-phosphate <=> D-Tagatose 1,6-bisphosphate. CTP + D-Tagatose 6-phosphate <=> CDP + D-Tagatose 1,6-bisphosphate (R03237, EC 2.7.1.11). Catalysed by 6-phosphofructokinase 1: pfkA.
  D-Tagatose 6-phosphate <=> D-Tagatose 1,6-bisphosphate. UTP + D-Tagatose 6-phosphate <=> UDP + D-Tagatose 1,6-bisphosphate (R03238, EC 2.7.1.11). Catalysed by 6-phosphofructokinase 1: pfkA.
  D-Tagatose 6-phosphate <=> D-Tagatose 1,6-bisphosphate. ITP + D-Tagatose 6-phosphate <=> IDP + D-Tagatose 1,6-bisphosphate (R03239, EC 2.7.1.11). Catalysed by 6-phosphofructokinase 1: pfkA.

Name of this pathway: Galactose metabolism - Imperialibacter sp. tig00000051
KEGG pathway imp00052
Class: Metabolism > Carbohydrate metabolism
